Tetrahydrofolate biosynthesis in Coniochaeta ligniaria NRRL 30616

Class: Cofactor biosynthesis. Proteins placed by automatic annotation (unreviewed entries).

Sub-pathway: 4-aminobenzoate from chorismate
Step 1 of 2: aminodeoxychorismate synthase (EC 2.6.1.85). Genes: CONLIGDRAFT_715586 (A0A1J7IPC0), CONLIGDRAFT_631663 (A0A1J7IPN4)
  chorismate + L-glutamine = 4-amino-4-deoxychorismate + L-glutamate [RHEA:11672]

Sub-pathway: 7,8-dihydrofolate from 2-amino-4-hydroxy-6-hydroxymethyl-7,8-dihydropteridine diphosphate and 4-aminobenzoate
Step 1 of 2: dihydropteroate synthase (EC 2.5.1.15); 2-amino-4-hydroxy-6-hydroxymethyldihydropteridine diphosphokinase (EC 2.7.6.3); dihydroneopterin aldolase (EC 4.1.2.25). Genes: CONLIGDRAFT_572250 (A0A1J7JS76)
  (7,8-dihydropterin-6-yl)methyl diphosphate + 4-aminobenzoate = 7,8-dihydropteroate + diphosphate [RHEA:19949]
  6-hydroxymethyl-7,8-dihydropterin + ATP = (7,8-dihydropterin-6-yl)methyl diphosphate + AMP + H(+) [RHEA:11412]
  7,8-dihydroneopterin = 6-hydroxymethyl-7,8-dihydropterin + glycolaldehyde [RHEA:10540]

Not placed at a step:
Other members. Genes: CONLIGDRAFT_178542 (A0A1J7J1T6)
